# Phenylalanine metabolism - Spirillospora sp. NBC_01491
KEGG pathway spiq00360
Organism: Spirillospora sp. NBC_01491 (Prokaryotes > Bacteria > Actinomycetota > Spirillospora)
The steps and any description are KEGG's general ones. This genome's genes are matched to them by orthology.
Class: Metabolism > Amino acid metabolism

Phenylacetate degradation, phenylaxetate => acetyl-CoA/succinyl-CoA (module M00878, partly present)
1) Phenylacetic acid => Phenylacetyl-CoA. ATP + Phenylacetic acid + CoA <=> AMP + Diphosphate + Phenylacetyl-CoA (R02539, EC 6.2.1.30). Catalysed by phenylacetate-CoA ligase: OHA34_12880, OHA34_15390.
2) Phenylacetyl-CoA => 2-(1,2-Epoxy-1,2-dihydrophenyl)acetyl-CoA. Phenylacetyl-CoA + Oxygen + NADPH + H+ <=> 2-(1,2-Epoxy-1,2-dihydrophenyl)acetyl-CoA + H2O + NADP+ (R09838, EC 1.14.13.149). Catalysed by ring-1,2-phenylacetyl-CoA epoxidase subunit PaaA: paaA (OHA34_29000); ring-1,2-phenylacetyl-CoA epoxidase subunit PaaB: paaB (OHA34_28995); ring-1,2-phenylacetyl-CoA epoxidase subunit PaaC: paaC (OHA34_28990); ring-1,2-phenylacetyl-CoA epoxidase subunit PaaD: paaJ (OHA34_28985); ring-1,2-phenylacetyl-CoA epoxidase subunit PaaE: paaK (OHA34_28980).
3) 2-(1,2-Epoxy-1,2-dihydrophenyl)acetyl-CoA <=> 2-Oxepin-2(3H)-ylideneacetyl-CoA (R09837, EC 5.3.3.18). Catalysed by 2-(1,2-epoxy-1,2-dihydrophenyl)acetyl-CoA isomerase: OHA34_30660.
4) 2-Oxepin-2(3H)-ylideneacetyl-CoA => 3-Oxo-5,6-dehydrosuberyl-CoA semialdehyde. 2-Oxepin-2(3H)-ylideneacetyl-CoA + H2O <=> 3-Oxo-5,6-dehydrosuberyl-CoA semialdehyde (R09836, EC 3.3.2.12). Catalysed by oxepin-CoA hydrolase / 3-oxo-5,6-dehydrosuberyl-CoA semialdehyde dehydrogenase: paaZ (OHA34_29005).
5) 3-Oxo-5,6-dehydrosuberyl-CoA semialdehyde => 3-Oxo-5,6-dehydrosuberyl-CoA. 3-Oxo-5,6-dehydrosuberyl-CoA semialdehyde + NADP+ + H2O <=> 3-Oxo-5,6-dehydrosuberyl-CoA + NADPH + H+ (R09820, EC 1.2.1.91). Catalysed by oxepin-CoA hydrolase / 3-oxo-5,6-dehydrosuberyl-CoA semialdehyde dehydrogenase: paaZ.
6) 3-Oxo-5,6-dehydrosuberyl-CoA => 5-Carboxy-2-pentenoyl-CoA. 3-Oxo-5,6-dehydrosuberyl-CoA + CoA <=> 5-Carboxy-2-pentenoyl-CoA + Acetyl-CoA (R09839, EC 2.3.1.223). Catalysed by 2-(1,2-epoxy-1,2-dihydrophenyl)acetyl-CoA isomerase: OHA34_30660.
7) 5-Carboxy-2-pentenoyl-CoA => (3S)-3-Hydroxyadipyl-CoA. 5-Carboxy-2-pentenoyl-CoA + H2O <=> (3S)-3-Hydroxyadipyl-CoA (R06942, EC 4.2.1.17). Catalysed by enoyl-CoA hydratase: OHA34_09760, OHA34_31045, OHA34_32400.
8) (3S)-3-Hydroxyadipyl-CoA => 3-Oxoadipyl-CoA. (3S)-3-Hydroxyadipyl-CoA + NAD+ <=> 3-Oxoadipyl-CoA + NADH + H+ (R06941, EC 1.1.1.157). Catalysed by 3-hydroxybutyryl-CoA dehydrogenase: OHA34_16645.
9) 3-Oxoadipyl-CoA => Succinyl-CoA. Reaction R00829. No gene is listed for this step.

Trans-cinnamate degradation, trans-cinnamate => acetyl-CoA (module M00545, partly present)
1) trans-Cinnamate => cis-3-(3-Carboxyethenyl)-3,5-cyclohexadiene-1,2-diol. trans-Cinnamate + Oxygen + NADH + H+ <=> cis-3-(3-Carboxyethenyl)-3,5-cyclohexadiene-1,2-diol + NAD+ (R06783, EC 1.14.12.19). Catalysed by 3-phenylpropionate/trans-cinnamate dioxygenase ferredoxin reductase component: OHA34_34580, OHA34_35670; 3-phenylpropionate/trans-cinnamate dioxygenase ferredoxin component: OHA34_01520.
2) cis-3-(3-Carboxyethenyl)-3,5-cyclohexadiene-1,2-diol => trans-2,3-Dihydroxycinnamate. Reaction R06785. No gene is listed for this step.
3) From the substrate of step 1: trans-Cinnamate => trans-3-Hydroxycinnamate. Reaction R06781. No gene is listed for this step.
4) trans-3-Hydroxycinnamate => trans-2,3-Dihydroxycinnamate. trans-3-Hydroxycinnamate + Oxygen + NADH + H+ <=> trans-2,3-Dihydroxycinnamate + H2O + NAD+ (R06787, EC 1.14.13.127). Catalysed by 3-(3-hydroxy-phenyl)propionate hydroxylase: OHA34_37125.
5) trans-2,3-Dihydroxycinnamate => 2-Hydroxy-6-ketononatrienedioate. Reaction R06788. No gene is listed for this step.
6) 2-Hydroxy-6-ketononatrienedioate => 2-Hydroxy-2,4-pentadienoate. Reaction R06789. No gene is listed for this step.
7) 2-Hydroxy-2,4-pentadienoate => 4-Hydroxy-2-oxopentanoate. 2-Hydroxy-2,4-pentadienoate + H2O <=> 4-Hydroxy-2-oxopentanoate (R02601, EC 4.2.1.80). Catalysed by 2-keto-4-pentenoate hydratase: OHA34_00540.
8) 4-Hydroxy-2-oxopentanoate => Acetaldehyde. Acetaldehyde + Pyruvate <=> 4-Hydroxy-2-oxopentanoate (R00750, EC 4.1.3.39). Catalysed by 4-hydroxy 2-oxovalerate aldolase: dmpG (OHA34_27540).
9) Acetaldehyde <=> Acetyl-CoA. Acetaldehyde + CoA + NAD+ <=> Acetyl-CoA + NADH + H+ (R00228, EC 1.2.1.10). Catalysed by acetaldehyde dehydrogenase: OHA34_27545.

Further reactions
* 3-(3-Hydroxyphenyl)propanoic acid => 3-(2,3-Dihydroxyphenyl)propanoate. 3-(3-Hydroxyphenyl)propanoic acid + Oxygen + NADH + H+ <=> 3-(2,3-Dihydroxyphenyl)propanoate + H2O + NAD+ (R06786, EC 1.14.13.127). Catalysed by 3-(3-hydroxy-phenyl)propionate hydroxylase: OHA34_37125.
* Phenylpropanoate => cis-3-(Carboxy-ethyl)-3,5-cyclo-hexadiene-1,2-diol. Phenylpropanoate + Oxygen + NADH + H+ <=> cis-3-(Carboxy-ethyl)-3,5-cyclo-hexadiene-1,2-diol + NAD+ (R06782, EC 1.14.12.19). Catalysed by 3-phenylpropionate/trans-cinnamate dioxygenase ferredoxin reductase component: OHA34_34580, OHA34_35670; 3-phenylpropionate/trans-cinnamate dioxygenase ferredoxin component: OHA34_01520.
* Phenylacetyl-CoA => Phenylacetic acid. Phenylacetyl-CoA + H2O <=> Phenylacetic acid + CoA (R09840, EC 3.1.2.-). Catalysed by acyl-CoA thioesterase: paaI (OHA34_37980).
* Phenylpyruvate <=> L-Phenylalanine. L-Phenylalanine + 2-Oxoglutarate <=> Phenylpyruvate + L-Glutamate (R00694, EC 2.6.1.1, 2.6.1.9). Catalysed by aspartate aminotransferase: OHA34_05875, OHA34_19925; histidinol-phosphate aminotransferase: cobC (OHA34_13525), OHA34_21390, hisC (OHA34_22630), OHA34_36490.
* Phenylpyruvate => 2-Hydroxyphenylacetate. Phenylpyruvate + Oxygen <=> 2-Hydroxyphenylacetate + CO2 (R01372, EC 1.13.11.27). Catalysed by 4-hydroxyphenylpyruvate dioxygenase: hppD (OHA34_29795).
* Phenylacetaldehyde <=> Phenylacetic acid. Phenylacetaldehyde + NAD+ + H2O <=> Phenylacetic acid + NADH + H+ (R02536, EC 1.2.1.39). Catalysed by phenylacetaldehyde dehydrogenase: OHA34_14590.
* 2-Phenylacetamide => Phenylacetic acid. 2-Phenylacetamide + H2O <=> Phenylacetic acid + Ammonia (R02540, EC 3.5.1.4). Catalysed by amidase: OHA34_06755, OHA34_13405, OHA34_33600.
* L-Phenylalanine => 2-Phenylacetamide. L-Phenylalanine + Oxygen <=> 2-Phenylacetamide + CO2 (R00698, EC 1.11.1.21). Catalysed by catalase-peroxidase: katG (OHA34_26025).
* L-Phenylalanine => Phenethylamine. L-Phenylalanine <=> Phenethylamine + CO2 (R00699, EC 4.1.1.28). Catalysed by aromatic-L-amino-acid/L-tryptophan decarboxylase: OHA34_00145, OHA34_21380.
* Phenethylamine <=> Phenylacetaldehyde. Phenethylamine + Oxygen + H2O <=> Phenylacetaldehyde + Ammonia + Hydrogen peroxide (R02613, EC 1.4.3.4). Catalysed by monoamine oxidase: OHA34_36270.
* Phenylethyl alcohol <=> Phenylacetaldehyde. Phenylethyl alcohol + NAD+ <=> Phenylacetaldehyde + NADH + H+ (R02611, EC 1.1.1.90). Catalysed by aryl-alcohol dehydrogenase: OHA34_22265.

Compounds on the reference map, across all species
Pyruvate; Acetyl-CoA; Succinate; L-Phenylalanine; L-Tyrosine; Acetaldehyde; Succinyl-CoA; Fumarate; Phenylpyruvate; trans-Cinnamate; Benzoyl-CoA; Phenylacetyl-CoA; 2-Hydroxy-2,4-pentadienoate; Phenylacetaldehyde; 4-Hydroxyphenylacetate; 3-(2-Hydroxyphenyl)propanoate; trans-2-Hydroxycinnamate; alpha-Oxo-benzeneacetic acid; 3-Oxoadipyl-CoA; D-Phenylalanine; 2-Phenylacetamide; 2-Hydroxy-3-phenylpropenoate; N-Acetyl-L-phenylalanine; 4-Hydroxy-2-oxopentanoate; 3-(2,3-Dihydroxyphenyl)propanoate; Phenylacetylglutamine; 2-Hydroxy-6-oxonona-2,4-diene-1,9-dioate; Phenethylamine; 3-Hydroxyphenylacetate; Phenylacetylglycine; Phenyllactate; Phenylpropanoate; 2-Hydroxyphenylacetate; Phenylethyl alcohol; 2,6-Dihydroxyphenylacetate; Phenylacetic acid; 3-(3-Hydroxyphenyl)propanoic acid; cis-3-(Carboxy-ethyl)-3,5-cyclo-hexadiene-1,2-diol; trans-3-Hydroxycinnamate; cis-3-(3-Carboxyethenyl)-3,5-cyclohexadiene-1,2-diol; trans-2,3-Dihydroxycinnamate; 2-Hydroxy-6-ketononatrienedioate; 5-Carboxy-2-pentenoyl-CoA; (3S)-3-Hydroxyadipyl-CoA; Phenylglyoxylyl-CoA; 3-Oxo-5,6-dehydrosuberyl-CoA; 3-Oxo-5,6-dehydrosuberyl-CoA semialdehyde; 2-Oxepin-2(3H)-ylideneacetyl-CoA; 2-(1,2-Epoxy-1,2-dihydrophenyl)acetyl-CoA

Related pathways
* Glycolysis / Gluconeogenesis; Citrate cycle (TCA cycle); Tyrosine metabolism; Benzoate degradation; Phenylalanine, tyrosine and tryptophan biosynthesis; Styrene degradation
